Pathway: Pyrimidine metabolism - Chlamydomonas reinhardtii
KEGG pathway cre00240
Organism: Chlamydomonas reinhardtii (Eukaryotes > Plants > Green algae > Chlorophyceae)
The steps and any description are KEGG's general ones. This genome's genes are matched to them by orthology.
Class: Metabolism > Nucleotide metabolism

[Pyrimidine degradation, uracil => beta-alanine, thymine => 3-aminoisobutanoate (module M00046, complete in this genome)]
1. Uracil <=> 5,6-Dihydrouracil. 5,6-Dihydrouracil + NADP+ <=> Uracil + NADPH + H+ (R00978, EC 1.3.1.2). Catalysed by dihydropyrimidine dehydrogenase (NADP+): CHLRE_13g578750v5.
2. 5,6-Dihydrouracil <=> 3-Ureidopropionate. 5,6-Dihydrouracil + H2O <=> 3-Ureidopropionate (R02269, EC 3.5.2.2). Catalysed by dihydropyrimidinase: CHLRE_02g097000v5.
3. 3-Ureidopropionate => beta-Alanine. 3-Ureidopropionate + H2O <=> beta-Alanine + CO2 + Ammonia (R00905, EC 3.5.1.6). Catalysed by beta-ureidopropionase: CHLRE_01g022650v5.
4. New starting compound: Thymine <=> (R)-5,6-Dihydrothymine. (R)-5,6-Dihydrothymine + NADP+ <=> Thymine + NADPH + H+ (R01415, EC 1.3.1.2). Catalysed by dihydropyrimidine dehydrogenase (NADP+): CHLRE_13g578750v5.
5. (R)-5,6-Dihydrothymine <=> (R)-3-Ureidoisobutyrate. (R)-5,6-Dihydrothymine + H2O <=> (R)-3-Ureidoisobutyrate (R03055, EC 3.5.2.2). Catalysed by dihydropyrimidinase: CHLRE_02g097000v5.
6. (R)-3-Ureidoisobutyrate => (R)-3-Amino-2-methylpropanoate. (R)-3-Ureidoisobutyrate + H2O <=> (R)-3-Amino-2-methylpropanoate + CO2 + Ammonia (R04666, EC 3.5.1.6). Catalysed by beta-ureidopropionase: CHLRE_01g022650v5.

[Pyrimidine deoxyribonucleotide biosynthesis, UDP => dTTP (module M00938, complete in this genome)]
1. UDP => dUDP. dUDP + Thioredoxin disulfide + H2O <=> Thioredoxin + UDP (R02018, EC 1.17.4.1). Catalysed by ribonucleoside-diphosphate reductase subunit M1: CHLRE_12g492950v5; ribonucleoside-diphosphate reductase subunit M2: CHLRE_12g491050v5, CHLRE_12g509400v5.
2. dUDP <=> dUTP. ATP + dUDP <=> ADP + dUTP (R02331, EC 2.7.4.6). Catalysed by nucleoside-diphosphate kinase: CHLRE_07g325734v5, CHLRE_12g558700v5, CHLRE_16g650550v5.
3. dUTP => dUMP. dUTP + H2O <=> dUMP + Diphosphate (R02100, EC 3.6.1.23). Catalysed by dUTP diphosphatase: CHLRE_16g667850v5.
4. dUMP => dTMP. dUMP + 5,10-Methylenetetrahydrofolate <=> Dihydrofolate + dTMP (R02101, EC 2.1.1.45). Catalysed by dihydrofolate reductase / thymidylate synthase: CHLRE_17g715900v5.
5. dTMP => dTDP. ATP + dTMP <=> ADP + dTDP (R02094, EC 2.7.4.9). Catalysed by dTMP kinase: CHLRE_03g190750v5, CHLRE_03g190800v5.
6. dTDP <=> dTTP. ATP + dTDP <=> ADP + dTTP (R02093, EC 2.7.4.6). Catalysed by nucleoside-diphosphate kinase: CHLRE_07g325734v5, CHLRE_12g558700v5, CHLRE_16g650550v5.

[Pyrimidine ribonucleotide biosynthesis, UMP => UDP/UTP,CDP/CTP (module M00052, complete in this genome)]
1. UMP <=> UDP. ATP + UMP <=> ADP + UDP (R00158, EC 2.7.4.14). Catalysed by UMP-CMP kinase: CHLRE_10g438650v5.
2. UDP <=> UTP. ATP + UDP <=> ADP + UTP (R00156, EC 2.7.4.6). Catalysed by nucleoside-diphosphate kinase: CHLRE_07g325734v5, CHLRE_12g558700v5, CHLRE_16g650550v5.
3. UTP => CTP. ATP + UTP + Ammonia <=> ADP + Orthophosphate + CTP (R00571, EC 6.3.4.2). Catalysed by CTP synthase: CHLRE_09g406050v5. Alternatively: ATP + UTP + L-Glutamine + H2O <=> ADP + Orthophosphate + CTP + L-Glutamate (R00573, EC 6.3.4.2). Catalysed by CTP synthase: CHLRE_09g406050v5.
4. CTP <=> CDP. ATP + CDP <=> ADP + CTP (R00570, EC 2.7.4.6). Catalysed by nucleoside-diphosphate kinase: CHLRE_07g325734v5, CHLRE_12g558700v5, CHLRE_16g650550v5.

[Deoxyribonucleotide biosynthesis, ADP/GDP/CDP/UDP => dATP/dGTP/dCTP/dUTP (module M00053, complete in this genome)]
1. ADP => dADP. dADP + Thioredoxin disulfide + H2O <=> Thioredoxin + ADP (R02017, EC 1.17.4.1). Catalysed by ribonucleoside-diphosphate reductase subunit M1: CHLRE_12g492950v5; ribonucleoside-diphosphate reductase subunit M2: CHLRE_12g491050v5, CHLRE_12g509400v5.
2. dADP => dATP. ATP + dADP <=> ADP + dATP (R01137, EC 2.7.4.6). Catalysed by nucleoside-diphosphate kinase: CHLRE_07g325734v5, CHLRE_12g558700v5, CHLRE_16g650550v5.
3. New starting compound: GDP => dGDP. dGDP + Thioredoxin disulfide + H2O <=> GDP + Thioredoxin (R02019, EC 1.17.4.1). Catalysed by ribonucleoside-diphosphate reductase subunit M1: CHLRE_12g492950v5; ribonucleoside-diphosphate reductase subunit M2: CHLRE_12g491050v5, CHLRE_12g509400v5.
4. dGDP => dGTP. ATP + dGDP <=> ADP + dGTP (R01857, EC 2.7.4.6). Catalysed by nucleoside-diphosphate kinase: CHLRE_07g325734v5, CHLRE_12g558700v5, CHLRE_16g650550v5.
5. New starting compound: CDP => dCDP. dCDP + Thioredoxin disulfide + H2O <=> Thioredoxin + CDP (R02024, EC 1.17.4.1). Catalysed by ribonucleoside-diphosphate reductase subunit M1: CHLRE_12g492950v5; ribonucleoside-diphosphate reductase subunit M2: CHLRE_12g491050v5, CHLRE_12g509400v5.
6. dCDP <=> dCTP. ATP + dCDP <=> ADP + dCTP (R02326, EC 2.7.4.6). Catalysed by nucleoside-diphosphate kinase: CHLRE_07g325734v5, CHLRE_12g558700v5, CHLRE_16g650550v5.
7. New starting compound: UDP => dUDP. Reaction R02018 (CHLRE_12g492950v5, CHLRE_12g491050v5, CHLRE_12g509400v5), as in step 1 of module M00938.
8. dUDP <=> dUTP. Reaction R02331 (CHLRE_07g325734v5, CHLRE_12g558700v5, CHLRE_16g650550v5), as in step 2 of module M00938.

[Further reactions]
  L-Glutamine => Carbamoyl phosphate. 2 ATP + L-Glutamine + HCO3- + H2O <=> 2 ADP + Orthophosphate + L-Glutamate + Carbamoyl phosphate (R00575, EC 6.3.5.5). Catalysed by carbamoyl-phosphate synthase large subunit: CHLRE_08g358580v5; carbamoyl-phosphate synthase small subunit: CHLRE_06g308500v5.
  Carbamoyl phosphate => N-Carbamoyl-L-aspartate. Carbamoyl phosphate + L-Aspartate <=> Orthophosphate + N-Carbamoyl-L-aspartate (R01397, EC 2.1.3.2). Catalysed by aspartate carbamoyltransferase catalytic subunit: CHLRE_02g079700v5.
  N-Carbamoyl-L-aspartate <=> (S)-Dihydroorotate. (S)-Dihydroorotate + H2O <=> N-Carbamoyl-L-aspartate (R01993, EC 3.5.2.3). Catalysed by dihydroorotase: CHLRE_11g467550v5.
  (S)-Dihydroorotate <=> Orotate. (S)-Dihydroorotate + Quinone <=> Orotate + Hydroquinone (R01868, EC 1.3.5.2). Catalysed by dihydroorotate dehydrogenase: CHLRE_03g199423v5.
  Orotate + 5-Phospho-alpha-D-ribose 1-diphosphate <=> Orotidine 5'-phosphate. Orotidine 5'-phosphate + Diphosphate <=> Orotate + 5-Phospho-alpha-D-ribose 1-diphosphate (R01870, EC 2.4.2.10). Catalysed by uridine monophosphate synthetase: CHLRE_01g048950v5.
  Orotidine 5'-phosphate => UMP. Orotidine 5'-phosphate <=> UMP + CO2 (R00965, EC 4.1.1.23). Catalysed by uridine monophosphate synthetase: CHLRE_01g048950v5.
  Uracil => UMP. UMP + Diphosphate <=> Uracil + 5-Phospho-alpha-D-ribose 1-diphosphate (R00966, EC 2.4.2.9). Catalysed by uracil phosphoribosyltransferase: CHLRE_11g467778v5.
  UMP => Uridine. UMP + H2O <=> Uridine + Orthophosphate (R00963, EC 3.1.3.5). Catalysed by 5'-nucleotidase: CHLRE_03g180450v5, CHLRE_03g180550v5, CHLRE_03g180600v5; 5'/3'-nucleotidase: CHLRE_10g436500v5.
  Uridine => UMP. ATP + Uridine <=> ADP + UMP (R00964, EC 2.7.1.48). Catalysed by uridine kinase: CHLRE_13g573800v5, CHLRE_13g590300v5, CHLRE_16g681850v5.
  Uridine => UMP. UTP + Uridine <=> UDP + UMP (R00967). Catalysed by uridine kinase: CHLRE_13g573800v5, CHLRE_13g590300v5, CHLRE_16g681850v5.
  Uridine => UMP. GTP + Uridine <=> GDP + UMP (R00968, EC 2.7.1.48). Catalysed by uridine kinase: CHLRE_13g573800v5, CHLRE_13g590300v5, CHLRE_16g681850v5.
  Uridine => UMP. ITP + Uridine <=> IDP + UMP (R00970). Catalysed by uridine kinase: CHLRE_13g573800v5, CHLRE_13g590300v5, CHLRE_16g681850v5.
  Uridine => Uracil. Uridine + H2O <=> Uracil + D-Ribose (R01080, EC 3.2.2.3). Catalysed by uridine nucleosidase: CHLRE_06g271050v5.
  Uridine => UMP. dGTP + Uridine <=> dGDP + UMP (R01880). Catalysed by uridine kinase: CHLRE_13g573800v5, CHLRE_13g590300v5, CHLRE_16g681850v5.
  Uridine => UMP. dTTP + Uridine <=> dTDP + UMP (R02097). Catalysed by uridine kinase: CHLRE_13g573800v5, CHLRE_13g590300v5, CHLRE_16g681850v5.
  Uridine => UMP. dCTP + Uridine <=> dCDP + UMP (R02327). Catalysed by uridine kinase: CHLRE_13g573800v5, CHLRE_13g590300v5, CHLRE_16g681850v5.
  Uridine => UMP. dUTP + Uridine <=> dUDP + UMP (R02332). Catalysed by uridine kinase: CHLRE_13g573800v5, CHLRE_13g590300v5, CHLRE_16g681850v5.
  UDP => UMP. UDP + H2O <=> UMP + Orthophosphate (R00155, EC 3.6.1.5). Catalysed by apyrase: CHLRE_03g184800v5, CHLRE_07g330600v5; apyrase: CHLRE_06g273500v5.
  dUMP => dUDP. ATP + dUMP <=> ADP + dUDP (R02098, EC 2.7.4.9). Catalysed by dTMP kinase: CHLRE_03g190750v5, CHLRE_03g190800v5.
  dUMP => Deoxyuridine. dUMP + H2O <=> Deoxyuridine + Orthophosphate (R02102, EC 3.1.3.5, 3.1.3.89). Catalysed by 5'-nucleotidase: CHLRE_03g180450v5, CHLRE_03g180550v5, CHLRE_03g180600v5; 5'/3'-nucleotidase: CHLRE_10g436500v5; 5'-deoxynucleotidase: CHLRE_06g265900v5.
  Deoxyuridine => dUMP. ATP + Deoxyuridine <=> ADP + dUMP (R02099, EC 2.7.1.21). Catalysed by thymidine kinase: CHLRE_03g192600v5.
  dTMP => Thymidine. dTMP + H2O <=> Thymidine + Orthophosphate (R01569, EC 3.1.3.5, 3.1.3.89). Catalysed by 5'-nucleotidase: CHLRE_03g180450v5, CHLRE_03g180550v5, CHLRE_03g180600v5; 5'/3'-nucleotidase: CHLRE_10g436500v5; 5'-deoxynucleotidase: CHLRE_06g265900v5.
  Thymidine => dTMP. ATP + Thymidine <=> ADP + dTMP (R01567, EC 2.7.1.21). Catalysed by thymidine kinase: CHLRE_03g192600v5.
  dTDP => dTMP. dTDP + H2O <=> dTMP + Orthophosphate (R02092, EC 3.6.1.5). Catalysed by apyrase: CHLRE_03g184800v5, CHLRE_07g330600v5; apyrase: CHLRE_06g273500v5.
  dTTP => dTDP. dTTP + H2O <=> dTDP + Orthophosphate (R02095, EC 3.6.1.5). Catalysed by apyrase: CHLRE_03g184800v5, CHLRE_07g330600v5; apyrase: CHLRE_06g273500v5.
  UTP => UDP. UTP + H2O <=> UDP + Orthophosphate (R00159, EC 3.6.1.5). Catalysed by apyrase: CHLRE_03g184800v5, CHLRE_07g330600v5; apyrase: CHLRE_06g273500v5.
  Cytidine => CMP. ATP + Cytidine <=> ADP + CMP (R00513, EC 2.7.1.48). Catalysed by uridine kinase: CHLRE_13g573800v5, CHLRE_13g590300v5, CHLRE_16g681850v5.
  CMP => Cytidine. CMP + H2O <=> Cytidine + Orthophosphate (R00511, EC 3.1.3.5). Catalysed by 5'-nucleotidase: CHLRE_03g180450v5, CHLRE_03g180550v5, CHLRE_03g180600v5; 5'/3'-nucleotidase: CHLRE_10g436500v5.
  Cytidine => CMP. UTP + Cytidine <=> UDP + CMP (R00516). Catalysed by uridine kinase: CHLRE_13g573800v5, CHLRE_13g590300v5, CHLRE_16g681850v5.
  CMP <=> CDP. ATP + CMP <=> ADP + CDP (R00512, EC 2.7.4.14). Catalysed by UMP-CMP kinase: CHLRE_10g438650v5.
  CDP => CMP. CDP + H2O <=> CMP + Orthophosphate (R00514, EC 3.6.1.5). Catalysed by apyrase: CHLRE_03g184800v5, CHLRE_07g330600v5; apyrase: CHLRE_06g273500v5.
  dCMP => Deoxycytidine. dCMP + H2O <=> Deoxycytidine + Orthophosphate (R01664, EC 3.1.3.5, 3.1.3.89). Catalysed by 5'-nucleotidase: CHLRE_03g180450v5, CHLRE_03g180550v5, CHLRE_03g180600v5; 5'/3'-nucleotidase: CHLRE_10g436500v5; 5'-deoxynucleotidase: CHLRE_06g265900v5.
  dCMP <=> dCDP. ATP + dCMP <=> ADP + dCDP (R01665, EC 2.7.4.14). Catalysed by UMP-CMP kinase: CHLRE_10g438650v5.
  2'-Deoxy-5-hydroxymethylcytidine-5'-diphosphate => 2'-Deoxy-5-hydroxymethylcytidine-5'-triphosphate. 2'-Deoxy-5-hydroxymethylcytidine-5'-diphosphate + ATP <=> 2'-Deoxy-5-hydroxymethylcytidine-5'-triphosphate + ADP (R00139, EC 2.7.4.6). Catalysed by nucleoside-diphosphate kinase: CHLRE_07g325734v5, CHLRE_12g558700v5, CHLRE_16g650550v5.
  Deoxycytidine => Deoxyuridine. Deoxycytidine + H2O <=> Deoxyuridine + Ammonia (R02485, EC 3.5.4.5). Catalysed by cytidine deaminase: CHLRE_13g570550v5.
  Cytidine => CMP. GTP + Cytidine <=> GDP + CMP (R00517, EC 2.7.1.48). Catalysed by uridine kinase: CHLRE_13g573800v5, CHLRE_13g590300v5, CHLRE_16g681850v5.
  Cytidine => CMP. dATP + Cytidine <=> dADP + CMP (R01548). Catalysed by uridine kinase: CHLRE_13g573800v5, CHLRE_13g590300v5, CHLRE_16g681850v5.
  Cytidine => Uridine. Cytidine + H2O <=> Uridine + Ammonia (R01878, EC 3.5.4.5). Catalysed by cytidine deaminase: CHLRE_13g570550v5.
  Cytidine => CMP. dGTP + Cytidine <=> dGDP + CMP (R02091). Catalysed by uridine kinase: CHLRE_13g573800v5, CHLRE_13g590300v5, CHLRE_16g681850v5.
  Cytidine => CMP. dCTP + Cytidine <=> dCDP + CMP (R02371). Catalysed by uridine kinase: CHLRE_13g573800v5, CHLRE_13g590300v5, CHLRE_16g681850v5.
  Cytidine => CMP. dUTP + Cytidine <=> dUDP + CMP (R02372). Catalysed by uridine kinase: CHLRE_13g573800v5, CHLRE_13g590300v5, CHLRE_16g681850v5.
  CTP => CDP. CTP + H2O <=> CDP + Orthophosphate (R00569, EC 3.6.1.5). Catalysed by apyrase: CHLRE_03g184800v5, CHLRE_07g330600v5; apyrase: CHLRE_06g273500v5.
  3'-UMP => Uridine. 3'-UMP + H2O <=> Uridine + Orthophosphate (R01877, EC 3.1.3.6). Catalysed by 5'/3'-nucleotidase: CHLRE_10g436500v5.
  3'-CMP => Cytidine. 3'-CMP + H2O <=> Cytidine + Orthophosphate (R02370, EC 3.1.3.6). Catalysed by 5'/3'-nucleotidase: CHLRE_10g436500v5.

[Compounds on the reference map, across all species]
UDP; DNA; RNA; CMP; CTP; L-Glutamine; UTP; Urea; beta-Alanine; UMP; Uracil; CDP; 5-Phospho-alpha-D-ribose 1-diphosphate; Carbamoyl phosphate; Thymine; Thymidine; 3-Oxopropanoate; dCMP; Orotate; Uridine; (S)-Dihydroorotate; dTDP; dTMP; dUMP; Cytosine; Malonate; 5,6-Dihydrouracil; N-Carbamoyl-L-aspartate; dCTP; dTTP; dUTP; Cytidine; Deoxyuridine; 2-Deoxy-D-ribose 1-phosphate; dCDP; Barbiturate; Deoxycytidine; 3',5'-Cyclic CMP; 3-Hydroxypropanoate; Orotidine 5'-phosphate; Pseudouridine 5'-phosphate; (R)-3-Amino-2-methylpropanoate; dUDP; 3'-UMP; Carbamate; Pseudouridine; Methylmalonate; 2',3'-Cyclic CMP; 2',3'-Cyclic UMP; 5-Methylcytosine; 3-Ureidopropionate; 5-Hydroxymethyldeoxycytidylate; 5-Methylbarbiturate; 3'-CMP; P1,P4-Bis(5'-uridyl) tetraphosphate; 2'-Deoxy-5-hydroxymethylcytidine-5'-diphosphate; 2'-Deoxy-5-hydroxymethylcytidine-5'-triphosphate; 3-Oxo-3-ureidopropanoate; (Z)-3-Ureidoacrylate peracid; (Z)-3-Peroxyaminoacrylate; Aminoacrylate; Ureidoacrylate; 3-Oxo-3-ureidoisobutyrate; (R)-5,6-Dihydrothymine; (R)-3-Ureidoisobutyrate; 3',5'-Cyclic UMP

[Modules complete in this genome]
  Pyrimidine degradation, uracil => beta-alanine, thymine => 3-aminoisobutanoate (M00046)
  Pyrimidine ribonucleotide biosynthesis, UMP => UDP/UTP,CDP/CTP (M00052)
  Deoxyribonucleotide biosynthesis, ADP/GDP/CDP/UDP => dATP/dGTP/dCTP/dUTP (M00053)
  Pyrimidine deoxyribonucleotide biosynthesis, UDP => dTTP (M00938)

[Related pathways]
  Pentose phosphate pathway; Arginine biosynthesis; Alanine, aspartate and glutamate metabolism; Valine, leucine and isoleucine degradation; beta-Alanine metabolism
